Thiamine diphosphate biosynthesis in Sphingomonas ginsenosidivorax

Class: Cofactor biosynthesis. Proteins placed by automatic annotation (unreviewed entries).

Sub-pathway: thiamine phosphate from 4-amino-2-methyl-5-diphosphomethylpyrimidine and 4-methyl-5-(2-phosphoethyl)-thiazole
Step 1 of 1: thiamine phosphate synthase (EC 2.5.1.3). Genes: thiE (FSB78_11840, A0A5C6UFK5)
  4-methyl-5-(2-phosphooxyethyl)-thiazole + 4-amino-2-methyl-5-(diphosphooxymethyl)pyrimidine + H(+) = thiamine phosphate + diphosphate [RHEA:22328]
  2-(2-carboxy-4-methylthiazol-5-yl)ethyl phosphate + 4-amino-2-methyl-5-(diphosphooxymethyl)pyrimidine + 2 H(+) = thiamine phosphate + CO2 + diphosphate [RHEA:47848]
  2-[(2R,5Z)-2-carboxy-4-methylthiazol-5(2H)-ylidene]ethyl phosphate + 4-amino-2-methyl-5-(diphosphooxymethyl)pyrimidine + 2 H(+) = thiamine phosphate + CO2 + diphosphate [RHEA:47844]

Sub-pathway: thiamine diphosphate from thiamine phosphate
Step 1 of 1: thiamine-phosphate kinase (EC 2.7.4.16). Genes: thiL (FSB78_14850, A0A5C6UIM0)
  thiamine phosphate + ATP = thiamine diphosphate + ADP [RHEA:15913]

Not placed at a step:
Member: phosphomethylpyrimidine synthase (EC 4.1.99.17). Genes: thiC (FSB78_17440, A0A5C6UI96)
  5-amino-1-(5-phospho-beta-D-ribosyl)imidazole + S-adenosyl-L-methionine = 4-amino-2-methyl-5-(phosphooxymethyl)pyrimidine + CO + 5'-deoxyadenosine + formate + L-methionine + 3 H(+) [RHEA:24840]
Member: thiazole synthase (EC 2.8.1.10). Genes: thiS (FSB78_07250, A0A5C6UD63)
  [ThiS sulfur-carrier protein]-C-terminal-Gly-aminoethanethioate + 2-iminoacetate + 1-deoxy-D-xylulose 5-phosphate = [ThiS sulfur-carrier protein]-C-terminal Gly-Gly + 2-[(2R,5Z)-2-carboxy-4-methylthiazol-5(2H)-ylidene]ethyl phosphate + 2 H2O + H(+) [RHEA:26297]
Other members. Genes: FSB78_15515 (A0A5C6UHC7)
